# MAPK signaling pathway - plant - Mangifera indica (mango)
KEGG pathway minc04016
Organism: Mangifera indica (mango) (Eukaryotes > Plants > Eudicots > Sumac family)
Derived from the reference map by orthology, which does not show that the pathway is active here.
Class: Environmental Information Processing > Signal transduction

Interactions and regulation (reference wiring, genes placed by orthology):
The complex of 123192295 [FLS2] group (123192295 [FLS2], 123200948 [FLS2], 123204322 [FLS2], 123204334 [FLS2], 123204338 [FLS2], 123204345 [FLS2], 123204347 [FLS2], 123204350 [FLS2], 123207103 [FLS2], 123208454 [FLS2], 123219269 [FLS2], 123219271 [FLS2], 123227613 [FLS2], 123228164 [FLS2]) + 123192706 [BAK1] group (123192706 [BAK1], 123193235 [BAK1], 123193261 [BAK1], 123206068 [BAK1], 123214082 [BAK1]) indirectly activates 123203344 [MEKK1] group (123203344 [MEKK1], 123206073 [MEKK1], 123214600 [MEKK1], 123229428 [MEKK1]).
123203344 [MEKK1] group activates 123194776 [MKK2]/123200809 [MKK2] by phosphorylation.
123194776 [MKK2]/123200809 [MKK2] activates 123212042 [MPK4]/123224587 [MPK4] by phosphorylation.
The complex of 123203344 [MEKK1] group + 123192295 [FLS2] group + 123192706 [BAK1] group indirectly activates 123203344 [MEKK1] group.
123209981 [MKK4_5]/123212580 [MKK4_5]/123218624 [MKK4_5] activates 123203344 [MEKK1] group and 123208838 [MPK3]/123196905 [MPK6]/123220629 [MPK6] by phosphorylation.
123208838 [MPK3]/123196905 [MPK6]/123220629 [MPK6] activates 123203522 [VIP1]/123229994 [VIP1] and 123193661 [ACS1_2_6] group (123193661 [ACS1_2_6], 123204748 [ACS1_2_6], 123207827 [ACS1_2_6], 123211268 [ACS1_2_6], 123216302 [ACS1_2_6], 123216851 [ACS1_2_6], 123222742 [ACS1_2_6]) by phosphorylation.
123208838 [MPK3]/123196905 [MPK6]/123220629 [MPK6] indirectly activates 123217366 [WRKY22] group (123217366 [WRKY22], 123223630 [WRKY22], 123204281 [WRKY29], 123207834 [WRKY29], 123211009 [WRKY29]).
123203522 [VIP1]/123229994 [VIP1] induces expression of 123213172 [PR1]/123213192 [PR1].
123216098 [OXI1]/123223725 [OXI1] indirectly activates 123204616 [ndk] group (123204616 [ndk], 123211236 [ndk], 123215415 [ndk], 123223936 [ndk]), 123208838 [MPK3]/123196905 [MPK6]/123220629 [MPK6] and 123197275 [ANP1]/123220465 [ANP1].
123197275 [ANP1]/123220465 [ANP1] activates 123209981 [MKK4_5]/123212580 [MKK4_5]/123218624 [MKK4_5] by phosphorylation.
123204616 [ndk] group activates 123208838 [MPK3]/123196905 [MPK6]/123220629 [MPK6] by phosphorylation.
123198714 [TMEM222] activates 123201475 [ETR] group (123201475 [ETR], 123202082 [ETR], 123211222 [ETR], 123217018 [ETR], 123220977 [ETR], 123221240 [ETR], 123223709 [ETR]).
123201475 [ETR] group activates 123193257 [CTR1]/123206007 [CTR1]/123216158 [CTR1].
123193257 [CTR1]/123206007 [CTR1]/123216158 [CTR1] indirectly inhibits 123201900 [EIN2]/123217364 [EIN2].
123193257 [CTR1]/123206007 [CTR1]/123216158 [CTR1] inhibits 123195720 [MKK9]/123213716 [MKK9] by phosphorylation.
123195720 [MKK9]/123213716 [MKK9] activates 123208838 [MPK3]/123196905 [MPK6]/123220629 [MPK6] by phosphorylation.
123208838 [MPK3]/123196905 [MPK6]/123220629 [MPK6] activates 123192498 [EIN3] group (123192498 [EIN3], 123193174 [EIN3], 123199023 [EIN3], 123205644 [EIN3], 123206618 [EIN3], 123208799 [EIN3], 123209318 [EIN3], 123224675 [EIN3], 123225873 [EIN3]) by phosphorylation.
123192498 [EIN3] group induces expression of 123208354 [ERF1] group (123208354 [ERF1], 123209485 [ERF1], 123210933 [ERF1], 123211066 [ERF1], 123220448 [ERF1], 123221897 [ERF1], 123222917 [ERF1]).
123208354 [ERF1] group induces expression of 123198701 [CHIB]/123213263 [CHIB].
123195593 [MKK3]/123196768 [MKK3] activates 123229742 [MPK1_2]/123226762 [MPK7_14] by phosphorylation.
123229742 [MPK1_2]/123226762 [MPK7_14] indirectly induces expression of 123213172 [PR1]/123213192 [PR1].
123195593 [MKK3]/123196768 [MKK3] activates 123196905 [MPK6]/123220629 [MPK6] by phosphorylation.
123196905 [MPK6]/123220629 [MPK6] inhibits 123196519 [MYC2]/123223893 [MYC2] by phosphorylation.
123196519 [MYC2]/123223893 [MYC2] represses expression of 123198701 [CHIB]/123213263 [CHIB].
123201387 [XRN4] indirectly inhibits 123194062 [EBF1_2] group (123194062 [EBF1_2], 123194716 [EBF1_2], 123200426 [EBF1_2], 123200591 [EBF1_2]).
123194062 [EBF1_2] group inhibits 123192498 [EIN3] group by ubiquitination.
123192654 [PYL] group (123192654 [PYL], 123194416 [PYL], 123195735 [PYL], 123197336 [PYL], 123201026 [PYL], 123201356 [PYL], 123203846 [PYL], 123207260 [PYL], 123212490 [PYL], 123217267 [PYL], 123223080 [PYL], 123223767 [PYL], 123224338 [PYL], 123225470 [PYL], 123225536 [PYL], 123228263 [PYL]) inhibits 123192445 [PP2C] group (123192445 [PP2C], 123195348 [PP2C], 123197559 [PP2C], 123200612 [PP2C], 123200700 [PP2C], 123201008 [PP2C], 123208338 [PP2C], 123211133 [PP2C], 123211663 [PP2C], 123225514 [PP2C], 123225763 [PP2C], 123227556 [PP2C]).
123192445 [PP2C] group inhibits 123193277 [SNRK2] group (123193277 [SNRK2], 123199187 [SNRK2], 123205502 [SNRK2], 123206253 [SNRK2], 123210001 [SNRK2], 123210266 [SNRK2], 123213240 [SNRK2], 123214141 [SNRK2], 123220600 [SNRK2], 123228950 [SNRK2]) by dephosphorylation.
123193277 [SNRK2] group indirectly activates 123201544 [MAPKKK17_18].
123201544 [MAPKKK17_18] activates 123195593 [MKK3]/123196768 [MKK3].
123194776 [MKK2]/123200809 [MKK2] activates 123212042 [MPK4] group (123212042 [MPK4], 123224587 [MPK4], 123196905 [MPK6], 123220629 [MPK6]) by phosphorylation.
123197258 [CALM] group (123197258 [CALM], 123197786 [CALM], 123198056 [CALM], 123204461 [CALM], 123206620 [CALM], 123206857 [CALM], 123206920 [CALM], 123210030 [CALM], 123211001 [CALM], 123221730 [CALM], 123226012 [CALM], 123226181 [CALM], 123226566 [CALM], 123226567 [CALM]) activates 123204778 [MPK8].
123204778 [MPK8] indirectly represses expression of 123193699 [RBOH] group (123193699 [RBOH], 123194010 [RBOH], 123203423 [RBOH], 123204950 [RBOH], 123207208 [RBOH], 123211304 [RBOH], 123211888 [RBOH], 123216823 [RBOH], 123223409 [RBOH], 123226881 [RBOH]).
123193699 [RBOH] group indirectly induces expression of 123216098 [OXI1]/123223725 [OXI1].
123195593 [MKK3]/123196768 [MKK3] activates 123204778 [MPK8] by phosphorylation.
123229076 [EPF1_2]/123229662 [EPF1_2]/123230071 [EPF1_2] activates 123194782 [ER] group (123194782 [ER], 123197601 [ER], 123200073 [ER], 123206410 [ER], 123224915 [ER]).
123194782 [ER] group activates 123209940 [YDA] group (123209940 [YDA], 123209941 [YDA], 123224906 [YDA], 123225810 [YDA]).
123209940 [YDA] group activates 123209981 [MKK4_5]/123212580 [MKK4_5]/123218624 [MKK4_5] by phosphorylation.
123208838 [MPK3]/123196905 [MPK6]/123220629 [MPK6] inhibits 123198305 [SPCH]/123226409 [SPCH] by phosphorylation.

Genes:
123204616: nucleoside diphosphate kinase 3-like [K00940; EC 2.7.4.6]
123211236: nucleoside diphosphate kinase 2, chloroplastic [K00940; EC 2.7.4.6]
123215415: nucleoside diphosphate kinase 1-like [K00940; EC 2.7.4.6]
123223936: nucleoside diphosphate kinase 1 [K00940; EC 2.7.4.6]
123197258: calmodulin-7 [K02183]
123197786: calmodulin-7 [K02183]
123198056: probable calcium-binding protein CML46 [K02183]
123204461: calmodulin-like [K02183]
123206620: calmodulin-7 [K02183]
123206857: calmodulin-7 [K02183]
123206920: probable calcium-binding protein CML45 [K02183]
123210030: probable calcium-binding protein CML45 [K02183]
123211001: calcium-binding protein CP1 [K02183]
123221730: calcium-binding protein CP1-like [K02183]
123226012: calmodulin-7 [K02183]
123226181: probable calcium-binding protein CML45 [K02183]
123226566: calmodulin-7-like [K02183]
123226567: calmodulin isoform X1 [K02183]
123202646: catalase isozyme 1-like [K03781; EC 1.11.1.6]
123229553: catalase isozyme 1 isoform X1 [K03781; EC 1.11.1.6]
123229554: catalase isozyme 1-like [K03781; EC 1.11.1.6]
123209981: mitogen-activated protein kinase kinase 5-like [K13413; EC 2.7.12.2]
123212580: mitogen-activated protein kinase kinase 5-like [K13413; EC 2.7.12.2]
123218624: mitogen-activated protein kinase kinase 5-like [K13413; EC 2.7.12.2]
123203344: mitogen-activated protein kinase kinase kinase 1-like [K13414; EC 2.7.11.25]
123206073: mitogen-activated protein kinase kinase kinase 1-like isoform X1 [K13414; EC 2.7.11.25]
123214600: mitogen-activated protein kinase kinase kinase 1-like isoform X1 [K13414; EC 2.7.11.25]
123229428: mitogen-activated protein kinase kinase kinase 1-like [K13414; EC 2.7.11.25]
123192706: BRASSINOSTEROID INSENSITIVE 1-associated receptor kinase 1-like [K13416; EC 2.7.10.1, 2.7.11.1]
123193235: BRASSINOSTEROID INSENSITIVE 1-associated receptor kinase 1-like [K13416; EC 2.7.10.1, 2.7.11.1]
123193261: BRASSINOSTEROID INSENSITIVE 1-associated receptor kinase 1-like [K13416; EC 2.7.10.1, 2.7.11.1]
123206068: BRASSINOSTEROID INSENSITIVE 1-associated receptor kinase 1-like isoform X1 [K13416; EC 2.7.10.1, 2.7.11.1]
123214082: BRASSINOSTEROID INSENSITIVE 1-associated receptor kinase 1-like isoform X1 [K13416; EC 2.7.10.1, 2.7.11.1]
123192295: LRR receptor-like serine/threonine-protein kinase FLS2 [K13420; EC 2.7.11.1]
123200948: putative receptor-like protein kinase At3g47110 [K13420; EC 2.7.11.1]
123204322: receptor kinase-like protein Xa21 [K13420; EC 2.7.11.1]
123204334: probable LRR receptor-like serine/threonine-protein kinase At3g47570 [K13420; EC 2.7.11.1]
123204338: receptor kinase-like protein Xa21 [K13420; EC 2.7.11.1]
123204345: probable LRR receptor-like serine/threonine-protein kinase At3g47570 [K13420; EC 2.7.11.1]
123204347: receptor kinase-like protein Xa21 [K13420; EC 2.7.11.1]
123204350: putative receptor-like protein kinase At3g47110 [K13420; EC 2.7.11.1]
123207103: LRR receptor-like serine/threonine-protein kinase EFR [K13420; EC 2.7.11.1]
123208454: probable LRR receptor-like serine/threonine-protein kinase At3g47570 [K13420; EC 2.7.11.1]
123219269: LRR receptor-like serine/threonine-protein kinase FLS2 isoform X1 [K13420; EC 2.7.11.1]
123219271: LRR receptor-like serine/threonine-protein kinase FLS2 [K13420; EC 2.7.11.1]
123227613: receptor kinase-like protein Xa21 isoform X1 [K13420; EC 2.7.11.1]
123228164: receptor kinase-like protein Xa21 isoform X1 [K13420; EC 2.7.11.1]
123196519: transcription factor MYC2-like [K13422]
123223893: LOW QUALITY PROTEIN: transcription factor MYC2-like [K13422]
123202326: probable WRKY transcription factor 33 isoform X1 [K13424]
123210570: probable WRKY transcription factor 26 [K13424]
123219341: probable WRKY transcription factor 25 [K13424]
123225520: probable WRKY transcription factor 33 isoform X1 [K13424]
123217366: WRKY transcription factor 22-like [K13425]
123223630: WRKY transcription factor 22-like [K13425]
123204281: WRKY transcription factor 22-like isoform X1 [K13426]
123207834: WRKY transcription factor 22-like isoform X1 [K13426]
123211009: probable WRKY transcription factor 29 isoform X1 [K13426]
123193699: respiratory burst oxidase [K13447; EC 1.6.3.-, 1.11.1.-]
123194010: respiratory burst oxidase [K13447; EC 1.6.3.-, 1.11.1.-]
123203423: respiratory burst oxidase [K13447; EC 1.6.3.-, 1.11.1.-]
123204950: respiratory burst oxidase [K13447; EC 1.6.3.-, 1.11.1.-]
123207208: respiratory burst oxidase [K13447; EC 1.6.3.-, 1.11.1.-]
123211304: respiratory burst oxidase [K13447; EC 1.6.3.-, 1.11.1.-]
123211888: respiratory burst oxidase [K13447; EC 1.6.3.-, 1.11.1.-]
123216823: respiratory burst oxidase [K13447; EC 1.6.3.-, 1.11.1.-]
123223409: respiratory burst oxidase [K13447; EC 1.6.3.-, 1.11.1.-]
123226881: respiratory burst oxidase [K13447; EC 1.6.3.-, 1.11.1.-]
123213172: pathogenesis-related protein 1 [K13449]
123213192: pathogenesis-related protein 1 [K13449]
123192654: abscisic acid receptor PYL4-like [K14496]
123194416: abscisic acid receptor PYL2-like [K14496]
123195735: abscisic acid receptor PYR1-like [K14496]
123197336: abscisic acid receptor PYL8-like [K14496]
123201026: abscisic acid receptor PYL2-like [K14496]
123201356: abscisic acid receptor PYL4-like [K14496]
123203846: abscisic acid receptor PYL8-like [K14496]
123207260: abscisic acid receptor PYL9-like [K14496]
123212490: abscisic acid receptor PYL3-like [K14496]
123217267: abscisic acid receptor PYL9-like [K14496]
123223080: abscisic acid receptor PYR1-like [K14496]
123223767: abscisic acid receptor PYL4 [K14496]
123224338: abscisic acid receptor PYL9 [K14496]
123225470: abscisic acid receptor PYL8-like [K14496]
123225536: abscisic acid receptor PYL8-like [K14496]
123228263: abscisic acid receptor PYL4-like [K14496]
123192445: protein phosphatase 2C 37-like [K14497; EC 3.1.3.16]
123195348: protein phosphatase 2C 77-like [K14497; EC 3.1.3.16]
123197559: protein phosphatase 2C 51-like isoform X1 [K14497; EC 3.1.3.16]
123200612: protein phosphatase 2C 53-like isoform X1 [K14497; EC 3.1.3.16]
123200700: probable protein phosphatase 2C 6 [K14497; EC 3.1.3.16]
123201008: protein phosphatase 2C 77-like [K14497; EC 3.1.3.16]
123208338: probable protein phosphatase 2C 24 [K14497; EC 3.1.3.16]
123211133: protein phosphatase 2C 16-like isoform X1 [K14497; EC 3.1.3.16]
123211663: protein phosphatase 2C 51-like isoform X1 [K14497; EC 3.1.3.16]
123225514: probable protein phosphatase 2C 24 isoform X1 [K14497; EC 3.1.3.16]
123225763: probable protein phosphatase 2C 75 isoform X1 [K14497; EC 3.1.3.16]
123227556: protein phosphatase 2C 37-like [K14497; EC 3.1.3.16]
123193277: serine/threonine-protein kinase SRK2A-like isoform X1 [K14498; EC 2.7.11.1]
123199187: serine/threonine-protein kinase SAPK10-like isoform X1 [K14498; EC 2.7.11.1]
123205502: serine/threonine-protein kinase SAPK2-like [K14498; EC 2.7.11.1]
123206253: serine/threonine-protein kinase SRK2A-like [K14498; EC 2.7.11.1]
123210001: serine/threonine-protein kinase SAPK3-like [K14498; EC 2.7.11.1]
123210266: serine/threonine-protein kinase SAPK2-like [K14498; EC 2.7.11.1]
123213240: serine/threonine-protein kinase SRK2E isoform X1 [K14498; EC 2.7.11.1]
123214141: serine/threonine-protein kinase SRK2A [K14498; EC 2.7.11.1]
123220600: serine/threonine-protein kinase SAPK10-like [K14498; EC 2.7.11.1]
123228950: serine/threonine-protein kinase SAPK2-like [K14498; EC 2.7.11.1]
123201475: ethylene receptor [K14509; EC 2.7.13.-]
123202082: protein EIN4-like [K14509; EC 2.7.13.-]
123211222: ethylene receptor 2-like [K14509; EC 2.7.13.-]
123217018: ethylene response sensor 1 isoform X1 [K14509; EC 2.7.13.-]
123220977: ethylene receptor 2-like [K14509; EC 2.7.13.-]
123221240: protein EIN4-like [K14509; EC 2.7.13.-]
123223709: ethylene receptor-like [K14509; EC 2.7.13.-]
123193257: serine/threonine-protein kinase CTR1-like isoform X1 [K14510; EC 2.7.11.1]
123206007: serine/threonine-protein kinase CTR1-like [K14510; EC 2.7.11.1]
123216158: serine/threonine-protein kinase CTR1 [K14510; EC 2.7.11.1]
123196905: mitogen-activated protein kinase homolog NTF4-like [K14512; EC 2.7.11.24]
123220629: mitogen-activated protein kinase homolog MMK1 [K14512; EC 2.7.11.24]
123201900: ethylene-insensitive protein 2-like [K14513]
123217364: ethylene-insensitive protein 2-like [K14513]
123192498: ETHYLENE INSENSITIVE 3-like 1 protein [K14514]
123193174: ETHYLENE INSENSITIVE 3-like 1 protein [K14514]
123199023: LOW QUALITY PROTEIN: putative ETHYLENE INSENSITIVE 3-like 4 protein [K14514]
123205644: ETHYLENE INSENSITIVE 3-like 3 protein [K14514]
123206618: protein ETHYLENE INSENSITIVE 3-like [K14514]
123208799: ETHYLENE INSENSITIVE 3-like 1 protein [K14514]
123209318: ETHYLENE INSENSITIVE 3-like 3 protein [K14514]
123224675: ETHYLENE INSENSITIVE 3-like 3 protein [K14514]
123225873: protein ETHYLENE INSENSITIVE 3-like [K14514]
123194062: EIN3-binding F-box protein 1-like [K14515]
123194716: EIN3-binding F-box protein 1-like [K14515]
123200426: EIN3-binding F-box protein 1-like [K14515]
123200591: EIN3-binding F-box protein 1-like [K14515]
123208354: ethylene-response factor C3-like [K14516]
123209485: ethylene-response factor C3-like [K14516]
123210933: ethylene-responsive transcription factor 1B-like [K14516]
123211066: ethylene-responsive transcription factor 1B-like [K14516]
123220448: ethylene-responsive transcription factor 1B-like [K14516]
123221897: ethylene-response factor C3-like [K14516]
123222917: ethylene-response factor C3-like [K14516]
123200654: copper-transporting ATPase PAA2, chloroplastic isoform X1 [K17686; EC 7.2.2.8]
123205609: copper-transporting ATPase HMA4-like isoform X1 [K17686; EC 7.2.2.8]
123209547: copper-transporting ATPase HMA4-like [K17686; EC 7.2.2.8]
123211703: probable copper-transporting ATPase HMA5 [K17686; EC 7.2.2.8]
123214429: copper-transporting ATPase PAA1, chloroplastic [K17686; EC 7.2.2.8]
123218881: copper-transporting ATPase RAN1-like [K17686; EC 7.2.2.8]
123225224: copper-transporting ATPase HMA4-like [K17686; EC 7.2.2.8]
123227917: copper-transporting ATPase RAN1-like [K17686; EC 7.2.2.8]
123229742: mitogen-activated protein kinase homolog NTF3-like [K20535; EC 2.7.11.24]
123208838: mitogen-activated protein kinase 3 [K20536; EC 2.7.11.24]
123226762: mitogen-activated protein kinase 7 [K20537; EC 2.7.11.24]
123204778: mitogen-activated protein kinase 8 [K20538; EC 2.7.11.24]
123198701: LOW QUALITY PROTEIN: basic endochitinase-like [K20547; EC 3.2.1.14]
123213263: probable inactive chitinase-like protein LaCIC [K20547; EC 3.2.1.14]
123201387: 5'-3' exoribonuclease 4-like [K20553; EC 3.1.13.-]
123203522: transcription factor VIP1-like [K20557]
123229994: transcription factor VIP1-like [K20557]
123198305: transcription factor SPEECHLESS [K20558]
123226409: transcription factor SPEECHLESS-like [K20558]
123212042: mitogen-activated protein kinase 4 [K20600; EC 2.7.11.24]
123224587: mitogen-activated protein kinase homolog MMK2 [K20600; EC 2.7.11.24]
123194776: mitogen-activated protein kinase kinase 2-like isoform X1 [K20603; EC 2.7.12.2]
123200809: mitogen-activated protein kinase kinase 2-like [K20603; EC 2.7.12.2]
123195720: mitogen-activated protein kinase kinase 9-like [K20604; EC 2.7.12.2]
123213716: mitogen-activated protein kinase kinase 9-like [K20604; EC 2.7.12.2]
123197275: mitogen-activated protein kinase kinase kinase ANP1-like isoform X1 [K20606; EC 2.7.11.25]
123220465: mitogen-activated protein kinase kinase kinase NPK1-like [K20606; EC 2.7.11.25]
123195593: mitogen-activated protein kinase kinase 3-like [K20607; EC 2.7.12.2]
123196768: LOW QUALITY PROTEIN: mitogen-activated protein kinase kinase 3-like [K20607; EC 2.7.12.2]
123216098: serine/threonine-protein kinase OXI1-like [K20714; EC 2.7.11.1]
123223725: serine/threonine-protein kinase OXI1 [K20714; EC 2.7.11.1]
123201544: mitogen-activated protein kinase kinase kinase 18-like [K20716]
123209940: mitogen-activated protein kinase kinase kinase YODA-like isoform X1 [K20717; EC 2.7.11.25]
123209941: mitogen-activated protein kinase kinase kinase YODA-like [K20717; EC 2.7.11.25]
123224906: mitogen-activated protein kinase kinase kinase YODA-like isoform X1 [K20717; EC 2.7.11.25]
123225810: mitogen-activated protein kinase kinase kinase YODA-like [K20717; EC 2.7.11.25]
123194782: LRR receptor-like serine/threonine-protein kinase ERECTA isoform X1 [K20718; EC 2.7.11.1]
123197601: LRR receptor-like serine/threonine-protein kinase ERL1 [K20718; EC 2.7.11.1]
123200073: LRR receptor-like serine/threonine-protein kinase ERECTA [K20718; EC 2.7.11.1]
123206410: LRR receptor-like serine/threonine-protein kinase ERECTA isoform X1 [K20718; EC 2.7.11.1]
123224915: LRR receptor-like serine/threonine-protein kinase ERL2 [K20718; EC 2.7.11.1]
123198714: protein RTE1-HOMOLOG [K20726]
123229076: uncharacterized protein LOC123229076 [K20729]
123229662: uncharacterized protein LOC123229662 [K20729]
123230071: protein EPIDERMAL PATTERNING FACTOR 2 [K20729]
123193661: 1-aminocyclopropane-1-carboxylate synthase 1-like [K20772; EC 4.4.1.14]
123204748: 1-aminocyclopropane-1-carboxylate synthase-like [K20772; EC 4.4.1.14]
123207827: 1-aminocyclopropane-1-carboxylate synthase-like [K20772; EC 4.4.1.14]
123211268: 1-aminocyclopropane-1-carboxylate synthase-like [K20772; EC 4.4.1.14]
123216302: 1-aminocyclopropane-1-carboxylate synthase-like [K20772; EC 4.4.1.14]
123216851: 1-aminocyclopropane-1-carboxylate synthase-like [K20772; EC 4.4.1.14]
123222742: 1-aminocyclopropane-1-carboxylate synthase-like [K20772; EC 4.4.1.14]
